A KEGG organism pathway
Organism: Marinobacter metalliresistant (Prokaryotes > Bacteria > other Gammaproteobacteria > Marinobacter)
Genes are placed on KEGG's reference pathway by orthology. The organism may not use every step.

Genes:
- NLK58_16730: RNA pyrophosphohydrolase [K08311; EC 3.6.1.-]
- rne (NLK58_04865): (GenBank) ribonuclease E [K08300; EC 3.1.26.12]
- NLK58_04250: DEAD/DEAH box helicase [K03732; EC 5.6.2.7]
- eno (NLK58_00165): (GenBank) phosphopyruvate hydratase [K01689; EC 4.2.1.11]
- eno (NLK58_04525): (GenBank) phosphopyruvate hydratase [K01689; EC 4.2.1.11]
- pnp (NLK58_10160): (GenBank) polyribonucleotide nucleotidyltransferase [K00962; EC 2.7.7.8]
- NLK58_13730: DEAD/DEAH box helicase [K11927; EC 5.6.2.7]
- NLK58_13905: VacB/RNase II family 3'-5' exoribonuclease [K12573; EC 3.1.13.1]
- rnr (NLK58_17985): (GenBank) ribonuclease R [K12573; EC 3.1.13.1]
- NLK58_17830: DEAD/DEAH box helicase [K05592; EC 5.6.2.7]
- recQ (NLK58_02605): (GenBank) DNA helicase RecQ [K03654; EC 5.6.2.4]
- rho (NLK58_15430): (GenBank) transcription termination factor Rho [K03628]
- dnaK (NLK58_10260): (GenBank) molecular chaperone DnaK [K04043]
- groL (NLK58_05620): (GenBank) chaperonin GroEL [K04077; EC 5.6.1.7]
- hfq (NLK58_06860): (GenBank) RNA chaperone Hfq [K03666]
- ppk1 (NLK58_11270): (GenBank) polyphosphate kinase 1 [K00937; EC 2.7.4.1]
- ppk2 (NLK58_09355): (GenBank) polyphosphate kinase 2 [K22468; EC 2.7.4.34]
- pcnB (NLK58_15950): (GenBank) polynucleotide adenylyltransferase PcnB [K00970; EC 2.7.7.19]

This pathway is RNA degradation - Marinobacter metalliresistant.
KEGG pathway mmee03018
Class: Genetic Information Processing > Folding, sorting and degradation

The correct processing, quality control and turnover of cellular RNA molecules are critical to many aspects in the expression of genetic information. In eukaryotes, two major pathways of mRNA decay exist and both pathways are initiated by poly(A) shortening of the mRNA. In the 5' to 3' pathway, this is followed by decapping which then permits the 5' to 3' exonucleolytic degradation of transcripts. In the 3' to 5' pathway, the exosome, a large multisubunit complex, plays a key role. The exosome exists in archaeal cells, too. In bacteria, endoribonuclease E, a key enzyme involved in RNA decay and processing, organizes a protein complex called degradosome. RNase E or R interacts with the phosphate-dependent exoribonuclease polynucleotide phosphorylase, DEAD-box helicases, and additional factors in the RNA-degrading complex.
